MapMan bin: Cytoskeleton organisation > nuclear dynamics > nuclear shape determination > CRWN-interacting protein (KAKU4)
Species: Pisum sativum
Database: MapMan bin assignment (PLAZA 5.0)
Identifier: 20.4.3.2
Parent bin: Cytoskeleton organisation > nuclear dynamics > nuclear shape determination

Genes assigned to this bin (1):
- Psat5g024120
